A KEGG organism pathway
Organism: Populus alba (white poplar) (Eukaryotes > Plants > Eudicots > Willow family)
Derived from the reference map by orthology, which does not show that the pathway is active here.

Interactions and regulation (reference wiring, genes placed by orthology)
118046491 [SEC13] group (118046491 [SEC13], 118054788 [SEC13], 118035114 [SEC31], 118047083 [SEC31]) binds 118050011 [SEC23] group (118050011 [SEC23], 118052601 [SEC23], 118055350 [SEC23], 118056790 [SEC23], 118061528 [SEC23], 118063423 [SEC23], 118051373 [SEC24], 118052203 [SEC24], 118053298 [SEC24], 118059881 [SEC24]) and 118046498 [SAR1] group (118046498 [SAR1], 118047672 [SAR1], 118047674 [SAR1], 118060946 [SAR1], 118060947 [SAR1], 118062480 [SAR1]).
118039840 [PREB] group (118039840 [PREB], 118046386 [PREB], 118059857 [PREB], 118060303 [PREB]) activates 118046498 [SAR1] group.
118048688 [UBXN1_4] group (118048688 [UBXN1_4], 118049909 [UBXN1_4], 118055239 [UBXN1_4], 118054179 [UBXN6], 118031947 [NSFL1C], 118038078 [NSFL1C], 118058393 [NSFL1C], 118061387 [NSFL1C]) binds 118030124 [VCP] group (118030124 [VCP], 118044782 [VCP], 118045923 [VCP], 118048320 [VCP], 118057460 [VCP]).
118041419 [NPLOC4]/118044180 [NPLOC4] binds 118030124 [VCP] group and 118028032 [UFD1]/118050610 [UFD1].

Genes
118048788: mannosyl-oligosaccharide glucosidase GCS1 isoform X1 [K01228; EC 3.2.1.106]
118039555: mannosyl-oligosaccharide 1,2-alpha-mannosidase MNS1-like [K01230; EC 3.2.1.113]
118045089: mannosyl-oligosaccharide 1,2-alpha-mannosidase MNS1 [K01230; EC 3.2.1.113]
118044050: peptide-N(4)-(N-acetyl-beta- glucosaminyl)asparagine amidase isoform X1 [K01456; EC 3.5.1.52]
118029882: SKP1-like protein 1B [K03094]
118038680: SKP1-like protein 1A [K03094]
118040443: SKP1-like protein 1A [K03094]
118044804: SKP1-like protein 1B [K03094]
118044850: SKP1-like protein 11 [K03094]
118052668: SKP1-like protein 1B [K03094]
118057062: SKP1-like protein 14 [K03094]
118058830: SKP1-like protein 1A [K03094]
118062003: SKP1-like protein 1B [K03094]
118043196: eukaryotic translation initiation factor 2 subunit alpha homolog [K03237]
118055890: eukaryotic translation initiation factor 2 subunit alpha homolog [K03237]
118031134: stromal 70 kDa heat shock-related protein, chloroplastic [K03283]
118034012: heat shock 70 kDa protein [K03283]
118034013: heat shock 70 kDa protein-like [K03283]
118035434: stromal 70 kDa heat shock-related protein, chloroplastic [K03283]
118052155: heat shock cognate 70 kDa protein 2-like isoform X1 [K03283]
118052156: heat shock cognate 70 kDa protein 2-like [K03283]
118052157: heat shock cognate 70 kDa protein 2-like [K03283]
118052161: heat shock cognate 70 kDa protein 2 isoform X1 [K03283]
118052162: heat shock cognate 70 kDa protein 2-like [K03283]
118052385: heat shock 70 kDa protein 4-like [K03283]
118059732: heat shock cognate 70 kDa protein 2-like [K03283]
118059733: heat shock cognate 70 kDa protein 2-like [K03283]
118059735: heat shock 70 kDa protein 4 [K03283]
140954201: heat shock cognate 70 kDa protein 2 [K03283]
118034841: RING-box protein 1a-like [K03868; EC 2.3.2.32]
118037983: RING-box protein 1a [K03868; EC 2.3.2.32]
118048083: RING-box protein 1a-like [K03868; EC 2.3.2.32]
118030256: heat shock protein 83-like [K04079]
118032199: heat shock cognate protein 80-like [K04079]
118035901: heat shock protein 90-2 [K04079]
118036613: heat shock protein 81-1 [K04079]
118037111: heat shock protein 83 [K04079]
118051814: heat shock protein 81-1-like [K04079]
118029957: ubiquitin domain-containing protein DSK2a isoform X1 [K04523]
118032304: ubiquitin domain-containing protein DSK2a [K04523]
118038907: ubiquitin domain-containing protein DSK2b [K04523]
118038064: ubiquitin-conjugating enzyme E2 34-like [K04554; EC 2.3.2.23]
118039083: ubiquitin-conjugating enzyme E2 34-like [K04554; EC 2.3.2.23]
118062842: ubiquitin-conjugating enzyme E2 34-like [K04554; EC 2.3.2.23]
118030879: probable glucan 1,3-alpha-glucosidase [K05546; EC 3.2.1.207]
118043467: probable glucan 1,3-alpha-glucosidase [K05546; EC 3.2.1.207]
118029434: ubiquitin-conjugating enzyme E2-17 kDa-like [K06689; EC 2.3.2.23]
118033826: ubiquitin-conjugating enzyme E2-17 kDa-like [K06689; EC 2.3.2.23]
118034985: ubiquitin-conjugating enzyme E2-17 kDa-like [K06689; EC 2.3.2.23]
118037681: ubiquitin-conjugating enzyme E2-17 kDa [K06689; EC 2.3.2.23]
118040454: ubiquitin-conjugating enzyme E2 10-like [K06689; EC 2.3.2.23]
118044228: ubiquitin-conjugating enzyme E2-17 kDa isoform X1 [K06689; EC 2.3.2.23]
118044397: ubiquitin-conjugating enzyme E2 10 [K06689; EC 2.3.2.23]
118047198: ubiquitin-conjugating enzyme E2 28 [K06689; EC 2.3.2.23]
118048465: ubiquitin-conjugating enzyme E2 28 [K06689; EC 2.3.2.23]
118048672: ubiquitin-conjugating enzyme E2 D2-like [K06689; EC 2.3.2.23]
118056507: ubiquitin-conjugating enzyme E2 30-like [K06689; EC 2.3.2.23]
118057208: ubiquitin-conjugating enzyme E2 10 [K06689; EC 2.3.2.23]
118044364: dolichyl-diphosphooligosaccharide--protein glycosyltransferase subunit STT3B [K07151; EC 2.4.99.18]
118051622: dolichyl-diphosphooligosaccharide--protein glycosyltransferase subunit STT3A [K07151; EC 2.4.99.18]
118057255: dolichyl-diphosphooligosaccharide--protein glycosyltransferase subunit STT3B-like [K07151; EC 2.4.99.18]
118044883: protein transport protein Sec61 subunit gamma-1 [K07342]
118063563: protein transport protein Sec61 subunit gamma-like [K07342]
118054370: membrane-bound transcription factor site-2 protease homolog [K07765; EC 3.4.24.85]
118046498: small COPII coat GTPase SAR1A [K07953; EC 3.6.5.-]
118047672: small COPII coat GTPase SAR1A [K07953; EC 3.6.5.-]
118047674: small COPII coat GTPase SAR1A [K07953; EC 3.6.5.-]
118060946: small COPII coat GTPase SAR1A [K07953; EC 3.6.5.-]
118060947: small COPII coat GTPase SAR1B [K07953; EC 3.6.5.-]
118062480: small COPII coat GTPase SAR1A [K07953; EC 3.6.5.-]
118028280: calnexin homolog [K08054]
118038578: calreticulin-3-like [K08057]
118060943: calreticulin [K08057]
118062183: calreticulin [K08057]
118051665: subtilisin-like protease SBT6.1 isoform X1 [K08653; EC 3.4.21.112]
118030550: serine/threonine-protein kinase/endoribonuclease IRE1a isoform X1 [K08852; EC 2.7.11.1, 3.1.26.-]
118041975: serine/threonine-protein kinase/endoribonuclease IRE1b-like [K08852; EC 2.7.11.1, 3.1.26.-]
118061904: serine/threonine-protein kinase/endoribonuclease IRE1b isoform X1 [K08852; EC 2.7.11.1, 3.1.26.-]
118034740: uncharacterized protein [K09481]
118041361: protein transport protein Sec61 subunit beta [K09481]
118042312: protein transport protein Sec61 subunit beta [K09481]
118039995: heat shock protein 90-5, chloroplastic [K09487]
118047046: heat shock protein 90-5, chloroplastic [K09487]
118060822: heat shock protein 90-6, mitochondrial isoform X1 [K09487]
118062019: endoplasmin homolog [K09487]
118033134: luminal-binding protein 5-like [K09490; EC 5.6.1.10]
118033923: luminal-binding protein 5-like [K09490; EC 5.6.1.10]
118034439: luminal-binding protein 5 [K09490; EC 5.6.1.10]
118060758: luminal-binding protein 4-like [K09490; EC 5.6.1.10]
118060115: dnaJ protein homolog [K09503]
118045904: DnaJ homolog subfamily C member 3 [K09523]
118049947: E3 ubiquitin-protein ligase CHIP [K09561; EC 2.3.2.27]
118029247: protein disulfide-isomerase-like [K09580; EC 5.3.4.1]
118034716: protein disulfide isomerase-like 1-4 [K09580; EC 5.3.4.1]
118035498: protein disulfide-isomerase 5-2-like [K09580; EC 5.3.4.1]
118046216: protein disulfide isomerase-like 1-6 [K09580; EC 5.3.4.1]
118052434: protein disulfide isomerase-like 1-3 [K09580; EC 5.3.4.1]
118056494: protein disulfide-isomerase 5-2-like [K09580; EC 5.3.4.1]
118056597: protein disulfide-isomerase-like [K09580; EC 5.3.4.1]
118035128: protein disulfide isomerase-like 2-3 [K09584; EC 5.3.4.1]
118041039: protein disulfide-isomerase like 2-1-like [K09584; EC 5.3.4.1]
118046849: probable protein disulfide-isomerase A6 [K09584; EC 5.3.4.1]
118056760: ER degradation enhancer, mannosidase alpha-like 2 [K10085]
118032630: protein OS-9 [K10088]
118052167: ubiquitin-conjugating enzyme E2 7-like [K10575; EC 2.3.2.23]
118052168: ubiquitin-conjugating enzyme E2 14 [K10575; EC 2.3.2.23]
118059741: ubiquitin-conjugating enzyme E2 7-like [K10575; EC 2.3.2.23]
118059742: ubiquitin-conjugating enzyme E2 7 [K10575; EC 2.3.2.23]
118046302: ubiquitin-conjugating enzyme E2 32-like [K10578; EC 2.3.2.23]
118062466: ubiquitin-conjugating enzyme E2 32-like isoform X1 [K10578; EC 2.3.2.23]
118049551: probable ubiquitin conjugation factor E4 isoform X1 [K10597; EC 2.3.2.27]
118055088: probable ubiquitin conjugation factor E4 [K10597; EC 2.3.2.27]
118038720: ERAD-associated E3 ubiquitin-protein ligase HRD1B isoform X1 [K10601; EC 2.3.2.27]
118028613: E3 ubiquitin protein ligase RIN2-like isoform X1 [K10636; EC 2.3.2.36]
118036021: E3 ubiquitin protein ligase RIN2-like [K10636; EC 2.3.2.36]
118055419: probable E3 ubiquitin ligase SUD1 isoform X1 [K10661; EC 2.3.2.27]
118059198: probable E3 ubiquitin ligase SUD1 isoform X1 [K10661; EC 2.3.2.27]
118028087: E3 ubiquitin-protein ligase RNF185-like [K10666; EC 2.3.2.27]
118030016: E3 ubiquitin-protein ligase RNF185-like [K10666; EC 2.3.2.27]
118031334: E3 ubiquitin-protein ligase RMA1H1-like [K10666; EC 2.3.2.27]
118034143: E3 ubiquitin-protein ligase RNF185-like [K10666; EC 2.3.2.27]
118037426: E3 ubiquitin-protein ligase RMA3-like [K10666; EC 2.3.2.27]
118038168: E3 ubiquitin-protein ligase RMA3-like [K10666; EC 2.3.2.27]
118038396: E3 ubiquitin-protein ligase RMA3-like [K10666; EC 2.3.2.27]
118038489: E3 ubiquitin-protein ligase RMA1H1-like [K10666; EC 2.3.2.27]
118042775: E3 ubiquitin-protein ligase RMA1H1-like [K10666; EC 2.3.2.27]
118043884: uncharacterized protein LOC118043884 [K10666; EC 2.3.2.27]
118050395: E3 ubiquitin-protein ligase RMA1H1-like [K10666; EC 2.3.2.27]
118051573: uncharacterized protein LOC118051573 [K10666; EC 2.3.2.27]
118063245: E3 ubiquitin-protein ligase RNF185-like [K10666; EC 2.3.2.27]
118054697: ubiquitin receptor RAD23b [K10839]
118055986: ubiquitin receptor RAD23d isoform X1 [K10839]
118038273: uncharacterized protein [K10956]
118038322: uncharacterized protein [K10956]
118057929: preprotein translocase subunit SCY1, chloroplastic [K10956]
118058212: preprotein translocase subunit SCY1, chloroplastic [K10956]
118063530: uncharacterized protein [K10956]
118046092: UDP-glucose:glycoprotein glucosyltransferase [K11718; EC 2.4.1.-]
118037557: ataxin-3 homolog [K11863; EC 3.4.22.-]
118032887: translocation protein SEC62 isoform X1 [K12275]
118035139: uncharacterized protein [K12275]
118061896: dolichyl-diphosphooligosaccharide--protein glycosyltransferase subunit 1A [K12666]
118052615: dolichyl-diphosphooligosaccharide--protein glycosyltransferase subunit 2 [K12667]
118040498: translocon-associated protein subunit alpha [K13249]
118058778: translocon-associated protein subunit alpha [K13249]
118038141: uncharacterized protein [K13250]
118055343: uncharacterized protein isoform X2 [K13250]
118030124: cell division cycle protein 48 homolog [K13525]
118044782: cell division cycle protein 48 homolog isoform X1 [K13525]
118045923: cell division cycle protein 48 homolog [K13525]
118048320: cell division cycle protein 48 homolog [K13525]
118057460: cell division cycle protein 48 homolog [K13525]
118060516: 18.1 kDa class I heat shock protein [K13993]
118062928: small heat shock protein, chloroplastic [K13993]
118039840: SEC12-like protein 2 isoform X1 [K14003]
118046386: SEC12-like protein 2 isoform X1 [K14003]
118059857: SEC12-like protein 1 [K14003]
118060303: SEC12-like protein 1 [K14003]
118046491: protein transport protein SEC13 homolog B-like [K14004]
118054788: protein transport protein SEC13 homolog B [K14004]
118035114: protein transport protein SEC31 homolog B [K14005]
118047083: protein transport protein SEC31 homolog B [K14005]
118050011: protein transport protein SEC23 C isoform X1 [K14006]
118052601: protein transport protein SEC23 E [K14006]
118055350: protein transport protein SEC23 E [K14006]
118056790: protein transport protein SEC23 G [K14006]
118061528: protein transport protein SEC23 G [K14006]
118063423: protein transport protein SEC23 C [K14006]
118051373: protein transport protein SEC24 C isoform X1 [K14007]
118052203: protein transport protein SEC24 A [K14007]
118053298: protein transport protein SEC24 C [K14007]
118059881: protein transport protein SEC24 A [K14007]
118054179: UBX domain-containing protein 6 [K14011]
118031947: plant UBX domain-containing protein 4 [K14012]
118038078: plant UBX domain-containing protein 4 [K14012]
118058393: plant UBX domain-containing protein 4 [K14012]
118061387: plant UBX domain-containing protein 4 [K14012]
118041419: NPL4-like protein 1 [K14015]
118044180: NPL4-like protein 1 [K14015]
118028032: uncharacterized protein isoform X1 [K14016]
118050610: uncharacterized protein isoform X1 [K14016]
118058735: uncharacterized protein [K14018]
118044251: ERAD-associated E3 ubiquitin-protein ligase component HRD3A [K14026]
118046062: probable dolichyl-diphosphooligosaccharide--protein glycosyltransferase subunit 3B [K19478]
118050747: mannosyl-oligosaccharide 1,2-alpha-mannosidase MNS3 [K23741; EC 3.2.1.209]
118048688: uncharacterized protein isoform X1 [K24348]
118049909: uncharacterized protein isoform X1 [K24348]
118055239: uncharacterized protein [K24348]
118033581: uncharacterized protein [K26501]
118047972: uncharacterized protein [K26502]
118036185: dolichyl-diphosphooligosaccharide--protein glycosyltransferase subunit KCP2 [K28202]

This pathway is Protein processing in endoplasmic reticulum - Populus alba (white poplar).
KEGG pathway palz04141
Class: Genetic Information Processing > Folding, sorting and degradation

The endoplasmic reticulum (ER) is a subcellular organelle where proteins are folded with the help of lumenal chaperones. Newly synthesized peptides enter the ER via the sec61 pore and are glycosylated. Correctly folded proteins are packaged into transport vesicles that shuttle them to the Golgi complex. Misfolded proteins are retained within the ER lumen in complex with molecular chaperones. Proteins that are terminally misfolded bind to BiP and are directed toward degradation through the proteasome in a process called ER-associated degradation (ERAD). Accumulation of misfolded proteins in the ER causes ER stress and activates a signaling pathway called the unfolded protein response (UPR). In certain severe situations, however, the protective mechanisms activated by the UPR are not sufficient to restore normal ER function and cells die by apoptosis.
